NAD metabolism in Oceanobacillus picturae strain S1
Subsystem of AGORA2 Oceanobacillus picturae strain S1, a genome-scale metabolic model of Oceanobacillus picturae strain S1, version 2.01. It holds 13 reactions and 13 genes.
Reactions are grouped by the subsystem they have in other AGORA2 strains.

1. NAD Kinase, EC 2.7.1.23
   ATP + NAD+ => ADP + H+ + NADP+  (cytoplasm)
   Genes: g.242144.CDS.1912 or g.242144.CDS.252
   Rhea 18632; KEGG R00104; MetaNetX MNXR101882

2. NAD kinase (dTTP), EC 2.7.1.23
   dTTP + NAD+ => dTDP + H+ + NADP+  (cytoplasm)
   Genes: g.242144.CDS.1912 or g.242144.CDS.252
   MetaNetX MNXR94325

3. nicotinamide-nucleotide adenylyltransferase, EC 2.7.7.1, 2.7.7.18
   ATP + H+ + NMN => NAD+ + Diphosphate  (cytoplasm)
   Genes: g.242144.CDS.730
   Rhea 21363; KEGG R00137; MetaNetX MNXR95841

4. NMN phosphatase, EC 3.1.3.2
   ADP + H+ + NMN => ATP + N-Ribosylnicotinamide  (cytoplasm)
   Genes: g.242144.CDS.314
   MetaNetX MNXR4644

5. Purine-Nucleoside Phosphorylase, EC 2.4.2.-, 2.4.2.1
   phosphate + N-Ribosylnicotinamide <=> H+ + Nicotinamide + alpha-D-Ribose 1-phosphate  (cytoplasm)
   Genes: g.242144.CDS.1119 or g.242144.CDS.1997 or g.242144.CDS.290
   KEGG R02294; MetaNetX MNXR103048

6. nicotinamidase, EC 3.5.1.19
   H2O + Nicotinamide => Nicotinate + Ammonium  (cytoplasm)
   Genes: g.242144.CDS.3513 or g.242144.CDS.2824
   MetaNetX MNXR83458

7. NAPRTase, EC 2.4.2.11
   H+ + Nicotinate + 5-Phospho-alpha-D-ribose 1-diphosphate => Nicotinate D-ribonucleotide + Diphosphate  (cytoplasm)
   Genes: g.242144.CDS.867
   MetaNetX MNXR101910

8. Nicotinate-Nucleotide Adenylyltransferase, EC 2.7.7.1, 2.7.7.18
   ATP + H+ + Nicotinate D-ribonucleotide => Deamino-NAD+ + Diphosphate  (cytoplasm)
   Genes: g.242144.CDS.730 or g.242144.CDS.730
   Rhea 22863; KEGG R03005; MetaNetX MNXR101978

9. NAD synthase (nh3), EC 6.3.1.5, 6.3.5.1
   ATP + Deamino-NAD+ + Ammonium => AMP + H+ + NAD+ + Diphosphate  (cytoplasm)
   Genes: g.242144.CDS.523
   Rhea 21191; KEGG R00189; MetaNetX MNXR101897

10. Nicotinate-nucleotide dimethylbenzimidazole phosphoribosyltransferase, EC 2.4.2.21
   5,6-Dimethylbenzimidazole + Nicotinate D-ribonucleotide => N1-(5-Phospho-alpha-D-ribosyl)-5,6-dimethylbenzimidazole + H+ + Nicotinate  (cytoplasm)
   MetaNetX MNXR3837

11. nucleotide phosphatase, EC 2.4.2.1
   H+ + Nicotinate + alpha-D-Ribose 1-phosphate <=> Nicotinate D-ribonucleoside + phosphate  (cytoplasm)
   Genes: g.242144.CDS.1119 or g.242144.CDS.1997 or g.242144.CDS.290
   MetaNetX MNXR3856

12. Nicotinate D-Ribonucleotide Phosphohydrolase, EC 3.1.3.-, 3.1.3.5
   H2O + Nicotinate D-ribonucleotide => Nicotinate D-ribonucleoside + phosphate  (cytoplasm)
   Genes: g.242144.CDS.2945
   Rhea 30938; KEGG R03346; MetaNetX MNXR102027

13. Nicotinate-Nucleotide Diphosphorylase (Carboxylating), EC 2.4.2.19
   2 H+ + 5-Phospho-alpha-D-ribose 1-diphosphate + quinolinate(2-) => CO2 + Nicotinate D-ribonucleotide + Diphosphate  (cytoplasm)
   Genes: g.242144.CDS.1750
   Rhea 12736; KEGG R03348; MetaNetX MNXR101980

Genes: g.242144.CDS.1912, g.242144.CDS.252, g.242144.CDS.523, g.242144.CDS.867, g.242144.CDS.730, g.242144.CDS.314, g.242144.CDS.3513, g.242144.CDS.2824, g.242144.CDS.1750, g.242144.CDS.1119, g.242144.CDS.1997, g.242144.CDS.290, g.242144.CDS.2945